Pathway: Fluorobenzoate degradation - Shewanella polaris
KEGG pathway spol00364
Organism: Shewanella polaris (Prokaryotes > Bacteria > other Gammaproteobacteria > Shewanella)
Genes are placed on KEGG's reference pathway by orthology. The organism may not use every step.
Class: Metabolism > Xenobiotics biodegradation and metabolism

[Reactions]
- 5-Fluoromuconolactone => 2-Maleylacetate. 5-Fluoromuconolactone + H2O <=> 2-Maleylacetate + Hydrofluoric acid (R08120, EC 3.1.1.45). Catalysed by carboxymethylenebutenolidase: FH971_02490, FH971_09595.
- 4-Fluoromuconolactone => 2-Maleylacetate. 4-Fluoromuconolactone + H2O <=> 2-Maleylacetate + Hydrofluoric acid (R08121, EC 3.1.1.45). Catalysed by carboxymethylenebutenolidase: FH971_02490, FH971_09595.
